# Vitamin B6 metabolism - Eikenella exigua
KEGG pathway eex00750
Organism: Eikenella exigua (Prokaryotes > Bacteria > Betaproteobacteria > Eikenella)
The steps and any description are KEGG's general ones. This genome's genes are matched to them by orthology.
Class: Metabolism > Metabolism of cofactors and vitamins

Pyridoxal phosphate biosynthesis, erythrose-4P => pyridoxal-P (module M00124, partly present):
(1) D-Erythrose 4-phosphate <=> 4-Phospho-D-erythronate. Reaction R01825. No gene is listed for this step.
(2) 4-Phospho-D-erythronate <=> 2-Oxo-3-hydroxy-4-phosphobutanoate. Reaction R04210. No gene is listed for this step.
(3) 2-Oxo-3-hydroxy-4-phosphobutanoate <=> O-Phospho-4-hydroxy-L-threonine. O-Phospho-4-hydroxy-L-threonine + 2-Oxoglutarate <=> 2-Oxo-3-hydroxy-4-phosphobutanoate + L-Glutamate (R05085, EC 2.6.1.52). Catalysed by phosphoserine aminotransferase: serC (EZJ17_05900).
(4) O-Phospho-4-hydroxy-L-threonine => 2-Amino-3-oxo-4-phosphonooxybutyrate. O-Phospho-4-hydroxy-L-threonine + NAD+ <=> 2-Amino-3-oxo-4-phosphonooxybutyrate + NADH + H+ (R05681, EC 1.1.1.262). Catalysed by 4-hydroxythreonine-4-phosphate dehydrogenase: pdxA (EZJ17_07945).
(5) 2-Amino-3-oxo-4-phosphonooxybutyrate => 3-Amino-2-oxopropyl phosphate. 2-Amino-3-oxo-4-phosphonooxybutyrate <=> 3-Amino-2-oxopropyl phosphate + CO2 (R07406, EC 1.1.1.262). Catalysed by 4-hydroxythreonine-4-phosphate dehydrogenase: pdxA.
(6) 3-Amino-2-oxopropyl phosphate => Pyridoxine phosphate. 3-Amino-2-oxopropyl phosphate + 1-Deoxy-D-xylulose 5-phosphate <=> Pyridoxine phosphate + Orthophosphate + 2 H2O (R05838, EC 2.6.99.2). Catalysed by pyridoxine 5-phosphate synthase: pdxJ (EZJ17_01705).
(7) Pyridoxine phosphate => Pyridoxal phosphate. Pyridoxine phosphate + Oxygen <=> Hydrogen peroxide + Pyridoxal phosphate (R00278, EC 1.4.3.5). Catalysed by pyridoxamine 5'-phosphate oxidase: pdxH (EZJ17_08695).

Further reactions:
* O-Phospho-4-hydroxy-L-threonine => 4-Hydroxy-L-threonine. O-Phospho-4-hydroxy-L-threonine + H2O <=> 4-Hydroxy-L-threonine + Orthophosphate (R05086, EC 4.2.3.1). Catalysed by threonine synthase: EZJ17_05355.
* Pyridoxine <=> Pyridoxal. Pyridoxine + Oxygen <=> Pyridoxal + Hydrogen peroxide (R01711, EC 1.4.3.5). Catalysed by pyridoxamine 5'-phosphate oxidase: pdxH.
* Pyridoxamine phosphate => Pyridoxal phosphate. Pyridoxamine phosphate + H2O + Oxygen <=> Pyridoxal phosphate + Ammonia + Hydrogen peroxide (R00277, EC 1.4.3.5). Catalysed by pyridoxamine 5'-phosphate oxidase: pdxH.
* Pyridoxamine <=> Pyridoxal. Pyridoxamine + H2O + Oxygen <=> Pyridoxal + Ammonia + Hydrogen peroxide (R01710, EC 1.4.3.5). Catalysed by pyridoxamine 5'-phosphate oxidase: pdxH.
